Gut microbiome atlas model msp_0173: Tryptophan metabolism
Organism: Christensenellaceae bacterium Phil1 & [Clostridium] sp. CAG:226 (metagenomic species pangenome msp_0173)
7 reactions.
The model file names no subsystems; reactions are grouped by the subsystem or pathway that their identifiers have in BiGG, VMH, KEGG or MetaCyc, so a group may be only a fragment of its pathway.

1. L-Tryptophan:oxygen 2-oxidoreductase(decarboxylating) (rxn00479), EC 1.13.12.3
   O2 + L-Tryptophan -> H2O + CO2 + Indole-3-acetamide  (cytosol)

2. Indole-3-acetamide amidohydrolase (rxn02222), EC 3.5.1.4
   H2O + Indole-3-acetamide -> NH3 + Indoleacetate  (cytosol)

3. N-Formylanthranilate amidohydrolase (rxn00729), EC 3.5.1.9
   H2O + Formylanthranilate <-> Formate + H+ + Anthranilate  (cytosol)

4. N-Formyl-L-kynurenine amidohydrolase (rxn01437), EC 3.5.1.9
   H2O + N-Formylkynurenine <-> Formate + H+ + L-Kynurenine  (cytosol)

5. Aryl-formylamine amidohydrolase (rxn03362), EC 3.5.1.9
   H2O + 5-Hydroxy-N-formylkynurenine <-> Formate + H+ + 5-Hydroxykynurenine  (cytosol)

6. Indole-3-acetaldehyde:NAD+ oxidoreductase (rxn01937), EC 1.2.1.3
   H2O + NAD + Indoleacetaldehyde -> NADH + 2 H+ + Indoleacetate  (cytosol)

7. 5-Hydroxyindoleacetaldehyde:NAD+ oxidoreductase (rxn03354), EC 1.2.1.3
   H2O + NAD + 5-Hydroxyindoleacetaldehyde -> NADH + 2 H+ + 5-Hydroxyindoleacetate  (cytosol)